Protein translocation > nucleus > nuclear pore complex (NPC) > outer ring > scaffold nucleoporin (NUP107)
Chenopodium quinoa, MapMan bin assignment (MapMan store resource 546)

Identifier: 23.5.1.1.2
Parent bin: Protein translocation > nucleus > nuclear pore complex (NPC) > outer ring

Genes assigned to this bin (2):
- aur62001443-ra
- aur62009922-ra
